A KEGG organism pathway
Organism: Caldinitratiruptor microaerophilus (Prokaryotes > Bacteria > Clostridia > Caldinitratiruptor)
Genes are placed on KEGG's reference pathway by orthology. The organism may not use every step.

Reaction sequence 1
1) Nitrate <=> Nitrite. Nitrite + Acceptor + H2O <=> Nitrate + Reduced acceptor (R00798, EC 1.7.99.-). Catalysed by nitrate reductase / nitrite oxidoreductase, alpha subunit: caldi_30880; nitrate reductase / nitrite oxidoreductase, beta subunit: caldi_30890.
2) Nitrite => Nitric oxide. Nitric oxide + H2O + Ferricytochrome c <=> Nitrite + Ferrocytochrome c + H+ (R00783, EC 1.7.2.1). Catalysed by nitrite reductase (NO-forming): caldi_11590. Alternatively: Nitric oxide + H2O + Oxidized azurin <=> Nitrite + Reduced azurin + H+ (R00785, EC 1.7.2.1). Catalysed by nitrite reductase (NO-forming): caldi_11590.
3) Nitric oxide => Nitrous oxide. 2 Nitric oxide + 2 Ferrocytochrome c + 2 H+ <=> Nitrous oxide + 2 Ferricytochrome c + H2O (R00294, EC 1.7.2.5). Catalysed by nitric oxide reductase subunit B: caldi_26640.
4) Nitrous oxide => Nitrogen. Nitrogen + 2 Ferricytochrome c + H2O <=> Nitrous oxide + 2 Ferrocytochrome c + 2 H+ (R02804, EC 1.7.2.4). Catalysed by nitrous-oxide reductase: caldi_32890.

Further reactions
* Nitrogen => Ammonia. 16 ATP + Nitrogen + 8 Reduced ferredoxin + 8 H+ + 16 H2O <=> 16 Orthophosphate + 16 ADP + 8 Oxidized ferredoxin + 2 Ammonia + Hydrogen (R05185, EC 1.18.6.1). Catalysed by nitrogenase iron protein NifH: caldi_03820.
* Nitrate => Nitrite. Nitrate + Hydroquinone <=> Nitrite + Quinone + H2O (R09497, EC 1.7.5.1). Catalysed by nitrate reductase / nitrite oxidoreductase, alpha subunit: caldi_30880; nitrate reductase / nitrite oxidoreductase, beta subunit: caldi_30890.
* Carbamoyl phosphate => Carbamate. ATP + Carbamate <=> ADP + Carbamoyl phosphate (R01395, EC 2.7.2.2). Catalysed by carbamate kinase: caldi_18730, caldi_18750, caldi_22880.
* Ammonia => L-Glutamine. ATP + L-Glutamate + Ammonia <=> ADP + Orthophosphate + L-Glutamine (R00253, EC 6.3.1.2). Catalysed by glutamine synthetase: caldi_10990, caldi_12530, caldi_26790.
* L-Glutamate <=> Ammonia. L-Glutamate + NAD+ + H2O <=> 2-Oxoglutarate + Ammonia + NADH + H+ (R00243, EC 1.4.1.2, 1.4.1.3). Catalysed by glutamate dehydrogenase: gluD (caldi_18860); glutamate dehydrogenase (NAD(P)+): gudB (caldi_25730).
* L-Glutamate <=> Ammonia. L-Glutamate + NADP+ + H2O <=> 2-Oxoglutarate + Ammonia + NADPH + H+ (R00248, EC 1.4.1.13, 1.4.1.3). Catalysed by glutamate dehydrogenase (NAD(P)+): gudB; glutamate synthase (NADPH) large chain: caldi_09830.
* L-Glutamine => L-Glutamate. 2 L-Glutamate + NADP+ <=> L-Glutamine + 2-Oxoglutarate + NADPH + H+ (R00114, EC 1.4.1.13). Catalysed by glutamate synthase (NADPH) large chain: caldi_09830.
* Formamide => Ammonia + Formate. Formamide + H2O <=> Formate + Ammonia (R00524, EC 3.5.1.49). Catalysed by formamidase: caldi_16330.
* Nitrile => Ammonia. Nitrile + 2 H2O <=> Carboxylate + Ammonia (R00540, EC 3.5.5.1). Catalysed by nitrilase: caldi_32290.

Compounds on the reference map, across all species
Oxygen; CO2; Ammonia; L-Glutamate; Formate; L-Glutamine; Nitrite; Carbamoyl phosphate; Hydroxylamine; Nitrate; HCO3-; Formamide; Nitric oxide; Nitrogen; Nitrile; Nitrous oxide; Cyanate; Carbamate; Hydrazine; Nitroalkane

Name of this pathway: Nitrogen metabolism - Caldinitratiruptor microaerophilus
KEGG pathway cmic00910
Class: Metabolism > Energy metabolism

The biological process of the nitrogen cycle is a complex interplay among different microorganisms catalyzing different reactions, where nitrogen is found in various oxidation states ranging from +5 in nitrate to -3 in ammonia. The core nitrogen cycle involves four reduction pathways and two oxidation pathways. Nitrogen fixation is the process of reducing atmospheric molecular nitrogen to ammonia, a biologically useful reduced form incorporated into amino acids and other vital compounds. The ability of fixing atmospheric nitrogen by the nitrogenase enzyme complex is present in restricted prokaryotes (diazotrophs). The other reduction pathways are assimilatory nitrate reduction and dissimilatory nitrate reduction both for conversion to ammonia, and denitrification. Denitrification is a respiration in which nitrate or nitrite is reduced as a terminal electron acceptor under low oxygen or anoxic conditions, producing gaseous nitrogen compounds (N2, NO and N2O) to the atmosphere. The two oxidation pathways are nitrification and anaerobic ammonium oxidation (anammox). Nitrification is the oxidation of ammonia (NH3) with oxygen into nitrite followed by the oxidation of nitrite into nitrate. The first step is performed by ammonia-oxidizing microorganisms (e.g., Nitrosomonas and Nitrosococcus) and the second step by nitrite-oxidizing microorganisms (e.g., Nitrobacter). Anammox is a biochemical process of oxidizing ammonium (NH4+) into dinitrogen gas (N2) using nitrite as an electron acceptor. It occurs in the anammoxosome, a membrane bound compartment inside the cytoplasm, of anammox bacteria (e.g., Planctomycetes).

Related pathways
* Arginine biosynthesis; Alanine, aspartate and glutamate metabolism; Cyanoamino acid metabolism; Glyoxylate and dicarboxylate metabolism; Methane metabolism; Other carbon fixation pathways
